Photosynthesis > photophosphorylation > photosystem II > LHC-II complex
Sequoiadendron giganteum, MapMan bin assignment (PLAZA 5.0)

Identifier: 1.1.1.1
Parent bin: Photosynthesis > photophosphorylation > photosystem II
Child terms with annotated genes: Photosynthesis > photophosphorylation > photosystem II > LHC-II complex > component LHCb1/2/3 (2); Photosynthesis > photophosphorylation > photosystem II > LHC-II complex > component LHCb5 (1); Photosynthesis > photophosphorylation > photosystem II > LHC-II complex > component LHCb6 (1)

Photosynthesis > photophosphorylation > photosystem II > LHC-II complex > component LHCb1/2/3 (2):
SEGI_10331, SEGI_23934

Photosynthesis > photophosphorylation > photosystem II > LHC-II complex > component LHCb5 (1):
SEGI_11701

Photosynthesis > photophosphorylation > photosystem II > LHC-II complex > component LHCb6 (1):
SEGI_05289
